Benzoate degradation - Candidatus Thioglobus sp. NP1
KEGG pathway thin00362
Organism: Candidatus Thioglobus sp. NP1 (Prokaryotes > Bacteria > other Gammaproteobacteria > Thioglobus)
Derived from the reference map by orthology, which does not show that the pathway is active here.
Class: Metabolism > Xenobiotics biodegradation and metabolism

## Reactions
Cyclohexane-1-carboxylate => trans-4-Hydroxycyclohexanecarboxylate. Cyclohexane-1-carboxylate + 2 Reduced ferredoxin + Oxygen + 2 H+ <=> trans-4-Hydroxycyclohexanecarboxylate + 2 Oxidized ferredoxin + H2O (R13327, EC 1.14.15.40). Catalysed by ferredoxin, 2Fe-2S: fdx (CRN91_05535).
3-Oxoadipyl-CoA => Succinyl-CoA + Acetyl-CoA. Succinyl-CoA + Acetyl-CoA <=> CoA + 3-Oxoadipyl-CoA (R00829, EC 2.3.1.16). Catalysed by acetyl-CoA acyltransferase: CRN91_00010.
2-Carboxy-2,5-dihydro-5-oxofuran-2-acetate <=> 2-Oxo-2,3-dihydrofuran-5-acetate. 2-Carboxy-2,5-dihydro-5-oxofuran-2-acetate <=> 2-Oxo-2,3-dihydrofuran-5-acetate + CO2 (R03470, EC 4.1.1.44). Catalysed by 4-carboxymuconolactone decarboxylase: CRN91_01175.
3-Hydroxypimeloyl-CoA => 3-Oxopimeloyl-CoA. 3-Hydroxypimeloyl-CoA + NAD+ <=> 3-Oxopimeloyl-CoA + NADH + H+ (R05305, EC 1.1.1.35). Catalysed by 3-hydroxyacyl-CoA dehydrogenase: CRN91_01265, CRN91_00015.
3-Oxopimeloyl-CoA => Glutaryl-CoA. 3-Oxopimeloyl-CoA + CoA <=> Glutaryl-CoA + Acetyl-CoA (R05586, EC 2.3.1.16). Catalysed by acetyl-CoA acyltransferase: CRN91_00010.
Acetoacetyl-CoA => Acetyl-CoA. 2 Acetyl-CoA <=> CoA + Acetoacetyl-CoA (R00238, EC 2.3.1.16, 2.3.1.9). Catalysed by acetyl-CoA C-acetyltransferase: CRN91_07035; acetyl-CoA acyltransferase: CRN91_00010.
Glutaconyl-1-CoA => Crotonoyl-CoA. Glutaconyl-1-CoA <=> Crotonoyl-CoA + CO2 (R03028, EC 1.3.8.6, 7.2.4.5). Catalysed by carboxybiotin decarboxylase: CRN91_03625.
